IMP biosynthesis via de novo pathway in Thermosediminibacter litoriperuensis

Class: Purine metabolism. Proteins placed by automatic annotation (unreviewed entries).

Sub-pathway: IMP from 5-formamido-1-(5-phospho-D-ribosyl)imidazole-4-carboxamide
Step 1 of 1: IMP cyclohydrolase (EC 3.5.4.10); phosphoribosylaminoimidazolecarboxamide formyltransferase (EC 2.1.2.3). Genes: purH (LZ11_00356, A0A5S5AYF6)
  IMP + H2O = 5-formamido-1-(5-phospho-D-ribosyl)imidazole-4-carboxamide [RHEA:18445]
  (6R)-10-formyltetrahydrofolate + 5-amino-1-(5-phospho-beta-D-ribosyl)imidazole-4-carboxamide = 5-formamido-1-(5-phospho-D-ribosyl)imidazole-4-carboxamide + (6S)-5,6,7,8-tetrahydrofolate [RHEA:22192]

Sub-pathway: N(1)-(5-phospho-D-ribosyl)glycinamide from 5-phospho-alpha-D-ribose 1-diphosphate
Step 1 of 2: amidophosphoribosyltransferase (EC 2.4.2.14). Genes: purF (LZ11_00359, A0A5S5AXC2)
  5-phospho-beta-D-ribosylamine + L-glutamate + diphosphate = 5-phospho-alpha-D-ribose 1-diphosphate + L-glutamine + H2O [RHEA:14905]
Step 2 of 2: phosphoribosylamine--glycine ligase (EC 6.3.4.13). Genes: purD (LZ11_00355, A0A5S5AXC1)
  5-phospho-beta-D-ribosylamine + glycine + ATP = N(1)-(5-phospho-beta-D-ribosyl)glycinamide + ADP + phosphate + H(+) [RHEA:17453]

Sub-pathway: N(2)-formyl-N(1)-(5-phospho-D-ribosyl)glycinamide from N(1)-(5-phospho-D-ribosyl)glycinamide (10-formyl THF route)
Step 1 of 1: phosphoribosylglycinamide formyltransferase 1 (EC 2.1.2.2). Genes: purN (LZ11_00357, A0A5S5AXT0)
  N(1)-(5-phospho-beta-D-ribosyl)glycinamide + (6R)-10-formyltetrahydrofolate = N(2)-formyl-N(1)-(5-phospho-beta-D-ribosyl)glycinamide + (6S)-5,6,7,8-tetrahydrofolate + H(+) [RHEA:15053]

Sub-pathway: 5-amino-1-(5-phospho-D-ribosyl)imidazole from N(2)-formyl-N(1)-(5-phospho-D-ribosyl)glycinamide
Step 1 of 2: phosphoribosylformylglycinamidine synthase (EC 6.3.5.3). Genes: purS (LZ11_00362, A0A5S5AXC0), purL (LZ11_00360, A0A5S5AZ09)
  N(2)-formyl-N(1)-(5-phospho-beta-D-ribosyl)glycinamide + L-glutamine + ATP + H2O = 2-formamido-N(1)-(5-O-phospho-beta-D-ribosyl)acetamidine + L-glutamate + ADP + phosphate + H(+) [RHEA:17129]
Step 1 of 2: phosphoribosylformylglycinamidine synthase (EC 6.3.5.3); glutaminase (EC 3.5.1.2). Genes: purQ (LZ11_00361, A0A5S5AZW8)
  N(2)-formyl-N(1)-(5-phospho-beta-D-ribosyl)glycinamide + L-glutamine + ATP + H2O = 2-formamido-N(1)-(5-O-phospho-beta-D-ribosyl)acetamidine + L-glutamate + ADP + phosphate + H(+) [RHEA:17129]
  L-glutamine + H2O = L-glutamate + NH4(+) [RHEA:15889]
Step 2 of 2: phosphoribosylformylglycinamidine cyclo-ligase (EC 6.3.3.1). Genes: purM (LZ11_00358, A0A5S5B066)
  2-formamido-N(1)-(5-O-phospho-beta-D-ribosyl)acetamidine + ATP = 5-amino-1-(5-phospho-beta-D-ribosyl)imidazole + ADP + phosphate + H(+) [RHEA:23032]

Sub-pathway: 5-amino-1-(5-phospho-D-ribosyl)imidazole-4-carboxylate from 5-amino-1-(5-phospho-D-ribosyl)imidazole (N5-CAIR route)
Step 2 of 2: 5-(carboxyamino)imidazole ribonucleotide mutase (EC 5.4.99.18). Genes: purE (LZ11_00364, A0A5S5AYU5)
  5-carboxyamino-1-(5-phospho-D-ribosyl)imidazole + H(+) = 5-amino-1-(5-phospho-D-ribosyl)imidazole-4-carboxylate [RHEA:13193]

Sub-pathway: 5-amino-1-(5-phospho-D-ribosyl)imidazole-4-carboxamide from 5-amino-1-(5-phospho-D-ribosyl)imidazole-4-carboxylate
Step 1 of 2: phosphoribosylaminoimidazolesuccinocarboxamide synthase (EC 6.3.2.6). Genes: purC (LZ11_00363, A0A5S5AXC8)
  5-amino-1-(5-phospho-D-ribosyl)imidazole-4-carboxylate + L-aspartate + ATP = (2S)-2-[5-amino-1-(5-phospho-beta-D-ribosyl)imidazole-4-carboxamido]succinate + ADP + phosphate + 2 H(+) [RHEA:22628]
Step 2 of 2: adenylosuccinate lyase (EC 4.3.2.2). Genes: LZ11_00005 (A0A5S5AZD3)
  (2S)-2-[5-amino-1-(5-phospho-beta-D-ribosyl)imidazole-4-carboxamido]succinate = 5-amino-1-(5-phospho-beta-D-ribosyl)imidazole-4-carboxamide + fumarate [RHEA:23920]
  N(6)-(1,2-dicarboxyethyl)-AMP = fumarate + AMP [RHEA:16853]
